Organism: Cellulomonas rhizosphaerae. Proteins placed by automatic annotation (unreviewed entries).

Sub-pathway: L-seryl-tRNA(Sec) from L-serine and tRNA(Sec)
Step 1 of 1: serine--tRNA ligase (EC 6.1.1.11). Genes: serS (D1825_04900, A0A413RP90)
  tRNA(Ser) + L-serine + ATP = L-seryl-tRNA(Ser) + AMP + diphosphate + H(+) [RHEA:12292]
  tRNA(Sec) + L-serine + ATP = L-seryl-tRNA(Sec) + AMP + diphosphate + H(+) [RHEA:42580]

Pathway: selenocysteinyl-tRNA(Sec) biosynthesis (aminoacyl-trna biosynthesis) in Cellulomonas rhizosphaerae.
